EIF5A hypusination in Ostreococcus lucimarinus CCE9901

Class: Protein modification. Proteins placed by automatic annotation (unreviewed entries).

Member: deoxyhypusine monooxygenase (EC 1.14.99.29). Genes: OSTLU_18290 (A4S868)
  [eIF5A protein]-deoxyhypusine + AH2 + O2 = [eIF5A protein]-hypusine + A + H2O [RHEA:14101]
